Transport, Inner Membrane in Legionella norrlandica LEGN
Subsystem of EMBL GEMs Legionella norrlandica LEGN, a genome-scale metabolic model of Legionella norrlandica LEGN. It holds 103 reactions and 32 genes.
The model file names no subsystems; reactions are grouped by the subsystem or pathway that their identifiers have in BiGG, VMH, KEGG or MetaCyc, so a group may be only a fragment of its pathway.

1. 2-Acyl-sn-glycero-3-phosphoethanolamine (n-C12:0) transporter via facilitated diffusion (periplasm)
   2-Acyl-sn-glycero-3-phosphoethanolamine (n-C12:0) [periplasm] => 2-Acyl-sn-glycero-3-phosphoethanolamine (n-C12:0) [cytosol]

2. 2-Acyl-sn-glycero-3-phosphoethanolamine (n-C14:0) transporter via facilitated diffusion (periplasm)
   2-Acyl-sn-glycero-3-phosphoethanolamine (n-C14:0) [periplasm] => 2-Acyl-sn-glycero-3-phosphoethanolamine (n-C14:0) [cytosol]

3. 2-Acyl-sn-glycero-3-phosphoethanolamine (n-C14:1) transporter via facilitated diffusion (periplasm)
   2-Acyl-sn-glycero-3-phosphoethanolamine (n-C14:1) [periplasm] => 2-Acyl-sn-glycero-3-phosphoethanolamine (n-C14:1) [cytosol]

4. 2-Acyl-sn-glycero-3-phosphoethanolamine (n-C16:0) transporter via facilitated diffusion (periplasm)
   2-Acyl-sn-glycero-3-phosphoethanolamine (n-C16:0) [periplasm] => 2-Acyl-sn-glycero-3-phosphoethanolamine (n-C16:0) [cytosol]

5. 2-Acyl-sn-glycero-3-phosphoethanolamine (n-C16:1) transporter via facilitated diffusion (periplasm)
   2-Acyl-sn-glycero-3-phosphoethanolamine (n-C16:1) [periplasm] => 2-Acyl-sn-glycero-3-phosphoethanolamine (n-C16:1) [cytosol]

6. 2-Acyl-sn-glycero-3-phosphoethanolamine (n-C18:0) transporter via facilitated diffusion (periplasm)
   2-Acyl-sn-glycero-3-phosphoethanolamine (n-C18:0) [periplasm] => 2-Acyl-sn-glycero-3-phosphoethanolamine (n-C18:0) [cytosol]

7. 2-Acyl-sn-glycero-3-phosphoethanolamine (n-C18:1) transporter via facilitated diffusion (periplasm)
   2-Acyl-sn-glycero-3-phosphoethanolamine (n-C18:1) [periplasm] => 2-Acyl-sn-glycero-3-phosphoethanolamine (n-C18:1) [cytosol]

8. 2-Acyl-sn-glycero-3-phosphoglycerol (n-C12:0) transporter via facilitated diffusion (periplasm)
   2-Acyl-sn-glycero-3-phosphoglycerol (n-C12:0) [periplasm] => 2-Acyl-sn-glycero-3-phosphoglycerol (n-C12:0) [cytosol]

9. 2-Acyl-sn-glycero-3-phosphoglycerol (n-C14:0) transporter via facilitated diffusion (periplasm)
   2-Acyl-sn-glycero-3-phosphoglycerol (n-C14:0) [periplasm] => 2-Acyl-sn-glycero-3-phosphoglycerol (n-C14:0) [cytosol]

10. 2-Acyl-sn-glycero-3-phosphoglycerol (n-C14:1) transporter via facilitated diffusion (periplasm)
   2-Acyl-sn-glycero-3-phosphoglycerol (n-C14:1) [periplasm] => 2-Acyl-sn-glycero-3-phosphoglycerol (n-C14:1) [cytosol]

11. 2-Acyl-sn-glycero-3-phosphoglycerol (n-C16:0) transporter via facilitated diffusion (periplasm)
   2-Acyl-sn-glycero-3-phosphoglycerol (n-C16:0) [periplasm] => 2-Acyl-sn-glycero-3-phosphoglycerol (n-C16:0) [cytosol]

12. 2-Acyl-sn-glycero-3-phosphoglycerol (n-C16:1) transporter via facilitated diffusion (periplasm)
   2-Acyl-sn-glycero-3-phosphoglycerol (n-C16:1) [periplasm] => 2-Acyl-sn-glycero-3-phosphoglycerol (n-C16:1) [cytosol]

13. 2-Acyl-sn-glycero-3-phosphoglycerol (n-C18:0) transporter via facilitated diffusion (periplasm)
   2-Acyl-sn-glycero-3-phosphoglycerol (n-C18:0) [periplasm] => 2-Acyl-sn-glycero-3-phosphoglycerol (n-C18:0) [cytosol]

14. 2-Acyl-sn-glycero-3-phosphoglycerol (n-C18:1) transporter via facilitated diffusion (periplasm)
   2-Acyl-sn-glycero-3-phosphoglycerol (n-C18:1) [periplasm] => 2-Acyl-sn-glycero-3-phosphoglycerol (n-C18:1) [cytosol]

15. 3OXOADPt LPAREN pp RPAREN
   H+ [periplasm] + 3-Oxoadipate [periplasm] <=> H+ [cytosol] + 3-Oxoadipate [cytosol]

16. 4-hydroxybenzoaldehyde transport in via proton symport  (periplasm)
   H+ [periplasm] + 4-Hydroxybenzaldehyde [periplasm] => H+ [cytosol] + 4-Hydroxybenzaldehyde [cytosol]

17. Acetate reversible transport via proton symport (periplasm)
   Acetate [periplasm] + H+ [periplasm] <=> Acetate [cytosol] + H+ [cytosol]
   Genes: WP_035887580.1

18. Adenine transport via proton symport (reversible) (periplasm)
   Adenine [periplasm] + H+ [periplasm] <=> Adenine [cytosol] + H+ [cytosol]
   Genes: WP_035890309.1

19. Allantoin transport in via proton symport (periplasm)
   Allantoin [periplasm] + H+ [periplasm] <=> Allantoin [cytosol] + H+ [cytosol]

20. L-arabinose transport via proton symport (periplasm)
   L-Arabinose [periplasm] + H+ [periplasm] <=> L-Arabinose [cytosol] + H+ [cytosol]
   Genes: WP_035891457.1

21. L-arginine transport out via proton antiport (cytoplasm to periplasm)
   L-Arginine [cytosol] + H+ [periplasm] => H+ [cytosol] + L-Arginine [periplasm]
   Genes: WP_035887413.1

22. L-asparagine reversible transport via proton symport (periplasm)
   L-Asparagine [periplasm] + H+ [periplasm] <=> L-Asparagine [cytosol] + H+ [cytosol]

23. Arsenite efflux via ATP hydrolysis (periplasm), EC 3.6.3.16
   Arsenite [cytosol] + ATP [cytosol] + H2O [cytosol] => ADP [cytosol] + H+ [cytosol] + Phosphate [cytosol] + Arsenite [periplasm]

24. Arsenate reversible transport via symport (periplasm)
   H+ [periplasm] + Arsenate [periplasm] <=> Arsenate [cytosol] + H+ [cytosol]
   Genes: WP_035890966.1

25. Aspartate transport via proton symport (2 H) (periplasm)
   L-Aspartate [periplasm] + 2 H+ [periplasm] => L-Aspartate [cytosol] + 2 H+ [cytosol]
   Genes: WP_035887580.1

26. Benzaldehyde transport in via proton symport (periplasm)
   H+ [periplasm] + Benzaldehyde [periplasm] => H+ [cytosol] + Benzaldehyde [cytosol]

27. Benzoate transport in via proton symport (periplasm)
   H+ [periplasm] + Benzoate [periplasm] => H+ [cytosol] + Benzoate [cytosol]
   Genes: WP_035887580.1

28. Cadmium (Cd+2) transport out via proton antiport (periplasm)
   Cadmium [cytosol] + H+ [periplasm] + Potassium [periplasm] => H+ [cytosol] + Potassium [cytosol] + Cadmium [periplasm]
   Genes: WP_011215158.1 and WP_035887366.1 and WP_035888996.1 and WP_035891023.1

29. CO2 transporter via diffusion (periplasm)
   CO2 [periplasm] <=> CO2 [cytosol]
   Genes: none (spontaneous)

30. Cobalt transport out via proton antiporter (periplasm)
   Co2+ [cytosol] + H+ [periplasm] + Potassium [periplasm] => H+ [cytosol] + Potassium [cytosol] + Co2+ [periplasm]
   Genes: WP_011215158.1 and WP_035887366.1 and WP_035888996.1 and WP_035891023.1

31. L-carnitine outward transport (H+ antiport)
   L-Carnitine [periplasm] + H+ [periplasm] <=> L-Carnitine [cytosol] + H+ [cytosol]
   Genes: WP_035890769.1 or WP_035890777.1

32. Crotonobetaine transport via ABC system (periplasm)
   ATP [cytosol] + H2O [cytosol] + Crotonobetaine [periplasm] => ADP [cytosol] + Crotonobetaine [cytosol] + H+ [cytosol] + Phosphate [cytosol]

33. Cronobetaine outward transport (H+ antiport)
   Crotonobetaine [periplasm] + H+ [periplasm] <=> Crotonobetaine [cytosol] + H+ [cytosol]
   Genes: WP_035890769.1 or WP_035890777.1

34. L-cysteine export via facilitated transport
   L-Cysteine [cytosol] => L-Cysteine [periplasm]
   Genes: WP_035889077.1

35. D-alanine transport in via proton symport (periplasm)
   D-Alanine [periplasm] + H+ [periplasm] => D-Alanine [cytosol] + H+ [cytosol]

36. Ethanol reversible transport via diffusion (periplasm)
   Ethanol [periplasm] <=> Ethanol [cytosol]
   Genes: none (spontaneous)

37. Fatty-acid--CoA ligase (isobutanoate transport via vectoral Co-A coupling)
   ATP [cytosol] + Coenzyme A [cytosol] + H+ [periplasm] + Isobutyrate [periplasm] => AMP [cytosol] + H+ [cytosol] + Diphosphate [cytosol] + Isobutyryl-CoA [cytosol]

38. Iron(II) transport out via antiport (periplasm)
   Fe2+ [cytosol] + H+ [periplasm] + Potassium [periplasm] => H+ [cytosol] + Potassium [cytosol] + Fe2+ [periplasm]
   Genes: WP_011215158.1 and WP_035887366.1 and WP_035888996.1 and WP_035891023.1

39. Iron (III) transport via ABC system (GTP) (periplasm)
   GTP [cytosol] + H2O [cytosol] + Fe3+ [periplasm] => Fe3+ [cytosol] + GDP [cytosol] + H+ [cytosol] + Phosphate [cytosol]

40. Enterochelin transport2 via ABC system periplasm
   ATP [cytosol] + Enterochelin [cytosol] + H2O [cytosol] => ADP [cytosol] + H+ [cytosol] + Phosphate [cytosol] + Enterochelin [periplasm]
   Genes: WP_035886095.1

41. Enterochelin transport (secretion)
   Enterochelin [cytosol] + H+ [periplasm] => H+ [cytosol] + Enterochelin [periplasm]
   Genes: WP_035890705.1

42. Fumarate transport via proton symport (2 H) (periplasm)
   Fumarate [periplasm] + 2 H+ [periplasm] => Fumarate [cytosol] + 2 H+ [cytosol]
   Genes: WP_035887580.1

43. D-galactose transport in via proton symport (periplasm)
   D-Galactose [periplasm] + H+ [periplasm] => D-Galactose [cytosol] + H+ [cytosol]
   Genes: WP_035891457.1

44. D-glucose transport in via proton symport (periplasm)
   D-Glucose [periplasm] + H+ [periplasm] => D-Glucose [cytosol] + H+ [cytosol]
   Genes: WP_035891457.1

45. Glycerol-3-phosphate : phosphate antiporter (periplasm)
   Phosphate [cytosol] + Glycerol 3-phosphate [periplasm] => Glycerol 3-phosphate [cytosol] + Phosphate [periplasm]

46. Glycerol transport via channel (periplasm)
   Glycerol [cytosol] <=> Glycerol [periplasm]
   Genes: none (spontaneous)

47. Guanosine transport in via proton symport (periplasm)
   Guanosine [periplasm] + H+ [periplasm] => Guanosine [cytosol] + H+ [cytosol]

48. H2O transport via diffusion (periplasm)
   H2O [periplasm] <=> H2O [cytosol]
   Genes: none (spontaneous)

49. KDO(2)-lipid IV A transport via ABC system (periplasm)
   ATP [cytosol] + H2O [cytosol] + KDO(2)-lipid IV(A) [cytosol] => ADP [cytosol] + H+ [cytosol] + Phosphate [cytosol] + KDO(2)-lipid IV(A) [periplasm]
   Genes: WP_035888607.1 or WP_035890430.1

50. L-leucine reversible transport via proton symport (periplasm)
   H+ [periplasm] + L-Leucine [periplasm] <=> H+ [cytosol] + L-Leucine [cytosol]

51. L-lysine transport out via proton antiport (cytoplasm to periplasm)
   L-Lysine [cytosol] + H+ [periplasm] => H+ [cytosol] + L-Lysine [periplasm]
   Genes: WP_035887413.1

52. Malate transport via proton symport (2 H) (periplasm)
   2 H+ [periplasm] + L-Malate [periplasm] => 2 H+ [cytosol] + L-Malate [cytosol]
   Genes: WP_035887580.1

53. Methanol reversible transport via diffusion (periplasm)
   Methanol [periplasm] <=> Methanol [cytosol]
   Genes: none (spontaneous)

54. Nickel transport out via antiport (periplasm)
   Nickel [cytosol] + H+ [periplasm] + Potassium [periplasm] => H+ [cytosol] + Potassium [cytosol] + Nickel [periplasm]
   Genes: WP_011215158.1 and WP_035887366.1 and WP_035888996.1 and WP_035891023.1

55. Oxaloacetate transport via proton symport 2 H  periplasm
   2 H+ [periplasm] + Oxaloacetate [periplasm] => 2 H+ [cytosol] + Oxaloacetate [cytosol]
   Genes: WP_035887580.1

56. Orotate transport via proton symport (2 H) (periplasm)
   2 H+ [periplasm] + Orotate [periplasm] => 2 H+ [cytosol] + Orotate [cytosol]
   Genes: WP_035887580.1

57. Oxalate:Formate antiporter (periplasm)
   Formate [cytosol] + Oxalate [periplasm] <=> Oxalate [cytosol] + Formate [periplasm]

58. Phosphatidate transport via ABC system (n-C18:0, periplasm)
   ATP [cytosol] + H2O [cytosol] + 1,2-dioctadecanoyl-sn-glycerol 3-phosphate [cytosol] => ADP [cytosol] + H+ [cytosol] + Phosphate [cytosol] + 1,2-dioctadecanoyl-sn-glycerol 3-phosphate [periplasm]
   Genes: WP_035888607.1 or WP_035890430.1

59. Phosphatidylethanolamine transport via ABC system (n-C12:0, periplasm)
   ATP [cytosol] + H2O [cytosol] + Phosphatidylethanolamine (didodecanoyl, n-C12:0) [cytosol] => ADP [cytosol] + H+ [cytosol] + Phosphate [cytosol] + Phosphatidylethanolamine (didodecanoyl, n-C12:0) [periplasm]
   Genes: WP_035888607.1 or WP_035890430.1

60. Phosphatidylethanolamine transport via ABC system (n-C14:0, periplasm)
   ATP [cytosol] + H2O [cytosol] + Phosphatidylethanolamine (ditetradecanoyl, n-C14:0) [cytosol] => ADP [cytosol] + H+ [cytosol] + Phosphate [cytosol] + Phosphatidylethanolamine (ditetradecanoyl, n-C14:0) [periplasm]
   Genes: WP_035888607.1 or WP_035890430.1

61. Phosphatidylethanolamine transport via ABC system (n-C14:1, periplasm)
   ATP [cytosol] + H2O [cytosol] + Phosphatidylethanolamine (ditetradec-7-enoyl, n-C14:1) [cytosol] => ADP [cytosol] + H+ [cytosol] + Phosphate [cytosol] + Phosphatidylethanolamine (ditetradec-7-enoyl, n-C14:1) [periplasm]
   Genes: WP_035888607.1 or WP_035890430.1

62. Phosphatidylethanolamine transport via ABC system (n-C16:0, periplasm)
   ATP [cytosol] + H2O [cytosol] + Phosphatidylethanolamine (dihexadecanoyl, n-C16:0) [cytosol] => ADP [cytosol] + H+ [cytosol] + Phosphate [cytosol] + Phosphatidylethanolamine (dihexadecanoyl, n-C16:0) [periplasm]
   Genes: WP_035888607.1 or WP_035890430.1

63. Phosphatidylethanolamine transport via ABC system (n-C16:1, periplasm)
   ATP [cytosol] + H2O [cytosol] + Phosphatidylethanolamine (dihexadec-9enoyl, n-C16:1) [cytosol] => ADP [cytosol] + H+ [cytosol] + Phosphate [cytosol] + Phosphatidylethanolamine (dihexadec-9enoyl, n-C16:1) [periplasm]
   Genes: WP_035888607.1 or WP_035890430.1

64. Phosphatidylethanolamine transport via ABC system (n-C18:0, periplasm)
   ATP [cytosol] + H2O [cytosol] + Phosphatidylethanolamine (dioctadecanoyl, n-C18:0) [cytosol] => ADP [cytosol] + H+ [cytosol] + Phosphate [cytosol] + Phosphatidylethanolamine (dioctadecanoyl, n-C18:0) [periplasm]
   Genes: WP_035888607.1 or WP_035890430.1

65. Phosphatidylethanolamine transport via ABC system (n-C18:1, periplasm)
   ATP [cytosol] + H2O [cytosol] + Phosphatidylethanolamine (dioctadec-11-enoyl, n-C18:1) [cytosol] => ADP [cytosol] + H+ [cytosol] + Phosphate [cytosol] + Phosphatidylethanolamine (dioctadec-11-enoyl, n-C18:1) [periplasm]
   Genes: WP_035888607.1 or WP_035890430.1

66. Phosphatidylglycerol transport via ABC system (n-C12:0, periplasm)
   ATP [cytosol] + H2O [cytosol] + Phosphatidylglycerol (didodecanoyl, n-C12:0) [cytosol] => ADP [cytosol] + H+ [cytosol] + Phosphate [cytosol] + Phosphatidylglycerol (didodecanoyl, n-C12:0) [periplasm]
   Genes: WP_035888607.1 or WP_035890430.1

67. Phosphatidylglycerol transport via ABC system (n-C14:0, periplasm)
   ATP [cytosol] + H2O [cytosol] + Phosphatidylglycerol (ditetradecanoyl, n-C14:0) [cytosol] => ADP [cytosol] + H+ [cytosol] + Phosphate [cytosol] + Phosphatidylglycerol (ditetradecanoyl, n-C14:0) [periplasm]
   Genes: WP_035888607.1 or WP_035890430.1

68. Phosphatidylglycerol transport via ABC system (n-C14:1, periplasm)
   ATP [cytosol] + H2O [cytosol] + Phosphatidylglycerol (ditetradec-7-enoyl, n-C14:1) [cytosol] => ADP [cytosol] + H+ [cytosol] + Phosphate [cytosol] + Phosphatidylglycerol (ditetradec-7-enoyl, n-C14:1) [periplasm]
   Genes: WP_035888607.1 or WP_035890430.1

69. Phosphatidylglycerol transport via ABC system (n-C16:0, periplasm)
   ATP [cytosol] + H2O [cytosol] + Phosphatidylglycerol (dihexadecanoyl, n-C16:0) [cytosol] => ADP [cytosol] + H+ [cytosol] + Phosphate [cytosol] + Phosphatidylglycerol (dihexadecanoyl, n-C16:0) [periplasm]
   Genes: WP_035888607.1 or WP_035890430.1

70. Phosphatidylglycerol transport via ABC system (n-C16:1, periplasm)
   ATP [cytosol] + H2O [cytosol] + Phosphatidylglycerol (dihexadec-9-enoyl, n-C16:1) [cytosol] => ADP [cytosol] + H+ [cytosol] + Phosphate [cytosol] + Phosphatidylglycerol (dihexadec-9-enoyl, n-C16:1) [periplasm]
   Genes: WP_035888607.1 or WP_035890430.1

71. Phosphatidylglycerol transport via ABC system (n-C18:0, periplasm)
   ATP [cytosol] + H2O [cytosol] + Phosphatidylglycerol (dioctadecanoyl, n-C18:0) [cytosol] => ADP [cytosol] + H+ [cytosol] + Phosphate [cytosol] + Phosphatidylglycerol (dioctadecanoyl, n-C18:0) [periplasm]
   Genes: WP_035888607.1 or WP_035890430.1

72. Phosphatidylglycerol transport via ABC system (n-C18:1, periplasm)
   ATP [cytosol] + H2O [cytosol] + Phosphatidylglycerol (dioctadec-11-enoyl, n-C18:1) [cytosol] => ADP [cytosol] + H+ [cytosol] + Phosphate [cytosol] + Phosphatidylglycerol (dioctadec-11-enoyl, n-C18:1) [periplasm]
   Genes: WP_035888607.1 or WP_035890430.1

73. Phosphatidylglycerophosphate transport via ABC system (n-C12:0, periplasm)
   ATP [cytosol] + H2O [cytosol] + Phosphatidylglycerophosphate (didodecanoyl, n-C12:0) [cytosol] => ADP [cytosol] + H+ [cytosol] + Phosphate [cytosol] + Phosphatidylglycerophosphate (didodecanoyl, n-C12:0) [periplasm]
   Genes: WP_035888607.1 or WP_035890430.1

74. Phosphatidylglycerophosphate transport via ABC system (n-C14:0, periplasm)
   ATP [cytosol] + H2O [cytosol] + Phosphatidylglycerophosphate (ditetradecanoyl, n-C14:0) [cytosol] => ADP [cytosol] + H+ [cytosol] + Phosphate [cytosol] + Phosphatidylglycerophosphate (ditetradecanoyl, n-C14:0) [periplasm]
   Genes: WP_035888607.1 or WP_035890430.1

75. Phosphatidylglycerophosphate transport via ABC system (n-C14:1, periplasm)
   ATP [cytosol] + H2O [cytosol] + Phosphatidylglycerophosphate (ditetradec-7-enoyl, n-C14:1) [cytosol] => ADP [cytosol] + H+ [cytosol] + Phosphate [cytosol] + Phosphatidylglycerophosphate (ditetradec-7-enoyl, n-C14:1) [periplasm]
   Genes: WP_035888607.1 or WP_035890430.1

76. Phosphatidylglycerophosphate transport via ABC system (n-C16:0, periplasm)
   ATP [cytosol] + H2O [cytosol] + Phosphatidylglycerophosphate (dihexadecanoyl, n-C16:0) [cytosol] => ADP [cytosol] + H+ [cytosol] + Phosphate [cytosol] + Phosphatidylglycerophosphate (dihexadecanoyl, n-C16:0) [periplasm]
   Genes: WP_035888607.1 or WP_035890430.1

77. Phosphatidylglycerophosphate transport via ABC system (n-C16:1, periplasm)
   ATP [cytosol] + H2O [cytosol] + Phosphatidylglycerophosphate (dihexadec-9-enoyl, n-C16:1) [cytosol] => ADP [cytosol] + H+ [cytosol] + Phosphate [cytosol] + Phosphatidylglycerophosphate (dihexadec-9-enoyl, n-C16:1) [periplasm]
   Genes: WP_035888607.1 or WP_035890430.1

78. Phosphatidylglycerophosphate transport via ABC system (n-C18:0, periplasm)
   ATP [cytosol] + H2O [cytosol] + Phosphatidylglycerophosphate (dioctadecanoyl, n-C18:0) [cytosol] => ADP [cytosol] + H+ [cytosol] + Phosphate [cytosol] + Phosphatidylglycerophosphate (dioctadecanoyl, n-C18:0) [periplasm]
   Genes: WP_035888607.1 or WP_035890430.1

79. Phosphatidylglycerophosphate transport via ABC system (n-C18:1, periplasm)
   ATP [cytosol] + H2O [cytosol] + Phosphatidylglycerophosphate (dioctadec-11-enoyl, n-C18:1) [cytosol] => ADP [cytosol] + H+ [cytosol] + Phosphate [cytosol] + Phosphatidylglycerophosphate (dioctadec-11-enoyl, n-C18:1) [periplasm]
   Genes: WP_035888607.1 or WP_035890430.1

80. H+/Propionate symporter (periplasm)
   H+ [periplasm] + Propionate (n-C3:0) [periplasm] => H+ [cytosol] + Propionate (n-C3:0) [cytosol]

81. L-Prolinylglycine (Pro-Gly) transport via ABC system (periplasm)
   ATP [cytosol] + H2O [cytosol] + L-Prolinylglycine [periplasm] => ADP [cytosol] + H+ [cytosol] + Phosphate [cytosol] + L-Prolinylglycine [cytosol]

82. L-proline reversible transport via proton symport (periplasm)
   H+ [periplasm] + L-Proline [periplasm] <=> H+ [cytosol] + L-Proline [cytosol]
   Genes: WP_035890769.1 or WP_035890777.1

83. Putrescine transport via ABC system (periplasm), EC 3.6.3.31
   ATP [cytosol] + H2O [cytosol] + Putrescine [periplasm] => ADP [cytosol] + H+ [cytosol] + Phosphate [cytosol] + Putrescine [cytosol]
   Genes: WP_035891551.1 and WP_035891554.1 and WP_035891557.1 and WP_035891559.1

84. Putrescine/ornithine antiporter (periplasm)
   Ornithine [cytosol] + Putrescine [periplasm] <=> Putrescine [cytosol] + Ornithine [periplasm]
   Genes: WP_035888358.1

85. Putrescine transport in via proton symport
   H+ [periplasm] + Putrescine [periplasm] => H+ [cytosol] + Putrescine [cytosol]
   Genes: WP_035888358.1

86. Salmochelin S4 transport via ABC system periplasm
   ATP [cytosol] + H2O [cytosol] + Salmochelin-S4 [cytosol] => ADP [cytosol] + H+ [cytosol] + Phosphate [cytosol] + Salmochelin-S4 [periplasm]
   Genes: WP_035886095.1

87. L-serine reversible transport via proton symport (periplasm)
   H+ [periplasm] + L-Serine [periplasm] <=> H+ [cytosol] + L-Serine [cytosol]
   Genes: WP_035888277.1

88. Shikimate transport in via proton symport (periplasm)
   H+ [periplasm] + Shikimate [periplasm] => H+ [cytosol] + Shikimate [cytosol]
   Genes: WP_035890077.1

89. Spermidine transport via ABC system (periplasm), EC 3.6.3.31
   ATP [cytosol] + H2O [cytosol] + Spermidine [periplasm] => ADP [cytosol] + H+ [cytosol] + Phosphate [cytosol] + Spermidine [cytosol]
   Genes: WP_035891551.1 and WP_035891554.1 and WP_035891557.1 and WP_035891559.1

90. L-tyrosine reversible transport via proton symport (periplasm)
   H+ [periplasm] + L-Tyrosine [periplasm] <=> H+ [cytosol] + L-Tyrosine [cytosol]
   Genes: WP_035891529.1

91. Uridine transport in via proton symport (periplasm)
   H+ [periplasm] + Uridine [periplasm] <=> H+ [cytosol] + Uridine [cytosol]

92. L-valine transport via ABC system (periplasm)
   ATP [cytosol] + H2O [cytosol] + L-Valine [periplasm] => ADP [cytosol] + H+ [cytosol] + Phosphate [cytosol] + L-Valine [cytosol]

93. Zinc transport out via antiport (periplasm)
   Zinc [cytosol] + H+ [periplasm] + Potassium [periplasm] => H+ [cytosol] + Potassium [cytosol] + Zinc [periplasm]
   Genes: WP_011215158.1 and WP_035887366.1 and WP_035888996.1 and WP_035891023.1

94. 4-aminobutyrate transport in via proton symport (periplasm)
   4-Aminobutanoate [periplasm] + H+ [periplasm] => 4-Aminobutanoate [cytosol] + H+ [cytosol]

95. 4-aminobutyrate/glutamate antiport (periplasm)
   4-Aminobutanoate [cytosol] + L-Glutamate [periplasm] <=> L-Glutamate [cytosol] + 4-Aminobutanoate [periplasm]
   Genes: WP_035890124.1

96. D-carnitine outward transport (H+ antiport)
   D-Carnitine [periplasm] + H+ [periplasm] <=> D-Carnitine [cytosol] + H+ [cytosol]
   Genes: WP_035890769.1 or WP_035890777.1

97. L-carnitine/D-carnitine antiporter (periplasm)
   D-Carnitine [cytosol] + L-Carnitine [periplasm] => L-Carnitine [cytosol] + D-Carnitine [periplasm]

98. D-arabinose transport via proton symport (periplasm)
   H+ [periplasm] + D Arabinose [periplasm] => H+ [cytosol] + D Arabinose [cytosol]
   Genes: WP_035886846.1 or WP_035891457.1

99. D-arabinose transport via proton antiport (periplasm)
   H+ [periplasm] + D Arabinose [cytosol] => H+ [cytosol] + D Arabinose [periplasm]

100. Indole transport via proton symport, irreversible (periplasm)
   H+ [cytosol] + Indole [cytosol] => H+ [periplasm] + Indole [periplasm]
   Genes: WP_035886992.1 or WP_035890911.1 or (WP_035886992.1 and WP_035890910.1) or (WP_035886992.1 and WP_035886995.1 and WP_035890608.1) or (WP_035886992.1 and WP_035890608.1 and WP_035890910.1)

101. Indole transport via proton symport, reversible (periplasm)
   H+ [periplasm] + Indole [periplasm] <=> H+ [cytosol] + Indole [cytosol]
   Genes: WP_035891532.1

102. Succinate transport via proton symport (2 H) (periplasm)
   2 H+ [periplasm] + Succinate [periplasm] => 2 H+ [cytosol] + Succinate [cytosol]
   Genes: WP_035887580.1

103. Succinate transport out via proton antiport (periplasm)
   Succinate [cytosol] + H+ [periplasm] => H+ [cytosol] + Succinate [periplasm]